FMN biosynthesis in Arthrobacter psychrolactophilus

Class: Cofactor biosynthesis. Proteins placed by automatic annotation (unreviewed entries).

Sub-pathway: FMN from riboflavin (ATP route)
Step 1 of 1: riboflavin kinase (EC 2.7.1.26); FAD synthase (EC 2.7.7.2). Genes: CVS30_15530 (A0A2V5IMX5)
  riboflavin + ATP = FMN + ADP + H(+) [RHEA:14357]
  FMN + ATP + H(+) = FAD + diphosphate [RHEA:17237]
